MapMan bin: Amino acid metabolism > biosynthesis
Species: Eragrostis curvula
Database: MapMan bin assignment (PLAZA 5.0)
Identifier: 4.1
Parent bin: Amino acid metabolism
Child terms with annotated genes: Amino acid metabolism > biosynthesis > glutamate family (56); Amino acid metabolism > biosynthesis > aspartate family (91); Amino acid metabolism > biosynthesis > pyruvate family (22); Amino acid metabolism > biosynthesis > serine family (15); Amino acid metabolism > biosynthesis > shikimate family (55)

Amino acid metabolism > biosynthesis > glutamate family (56):
EJB05_54649, EJB05_32246, EJB05_11531, EJB05_06371, EJB05_20510, EJB05_19700, EJB05_07294, EJB05_28893, EJB05_34120, EJB05_28889, EJB05_16000, EJB05_05661, EJB05_52236, EJB05_18449, EJB05_16298, EJB05_37770, EJB05_36910, EJB05_19756, EJB05_20509, EJB05_19571, EJB05_30347, EJB05_43530, EJB05_19662, EJB05_32197, EJB05_53671,
EJB05_19743, EJB05_37780, EJB05_56918, EJB05_43496, EJB05_05440, EJB05_04823, EJB05_02937, EJB05_05462, EJB05_57296, EJB05_35818, EJB05_07409, EJB05_18819, EJB05_19706, EJB05_28892, EJB05_36928, EJB05_05962, EJB05_06930, EJB05_34127, EJB05_56280, EJB05_07114, EJB05_54820, EJB05_50507, EJB05_36908, EJB05_06364, EJB05_05356,
EJB05_35440, EJB05_38469, EJB05_02952, EJB05_38302, EJB05_48753, EJB05_35005

Amino acid metabolism > biosynthesis > aspartate family (91):
EJB05_45320, EJB05_17330, EJB05_01031, EJB05_45820, EJB05_04346, EJB05_40084, EJB05_30160, EJB05_34516, EJB05_22629, EJB05_57113, EJB05_21819, EJB05_44763, EJB05_20891, EJB05_49736, EJB05_23697, EJB05_01014, EJB05_36444, EJB05_55428, EJB05_27948, EJB05_22327, EJB05_03572, EJB05_22626, EJB05_50648, EJB05_22630, EJB05_50649,
EJB05_36582, EJB05_12274, EJB05_51450, EJB05_06407, EJB05_22625, EJB05_00202, EJB05_36400, EJB05_28583, EJB05_53212, EJB05_10887, EJB05_19073, EJB05_03575, EJB05_07366, EJB05_39925, EJB05_06977, EJB05_47637, EJB05_28346, EJB05_45330, EJB05_18759, EJB05_21797, EJB05_29981, EJB05_22335, EJB05_03574, EJB05_55377, EJB05_55457,
EJB05_46690, EJB05_17642, EJB05_03545, EJB05_03610, EJB05_37119, EJB05_03544, EJB05_00530, EJB05_39424, EJB05_01658, EJB05_03573, EJB05_07520, EJB05_05342, EJB05_20827, EJB05_45791, EJB05_05762, EJB05_07861, EJB05_23480, EJB05_46712, EJB05_28347, EJB05_22801, EJB05_04387, EJB05_07941, EJB05_27947, EJB05_16750, EJB05_51828,
EJB05_32053, EJB05_16793, EJB05_00474, EJB05_50884, EJB05_52170, EJB05_48399, EJB05_38399, EJB05_56563, EJB05_40083, EJB05_42452, EJB05_29936, EJB05_16781, EJB05_07448, EJB05_30055, EJB05_51337, EJB05_16448

Amino acid metabolism > biosynthesis > pyruvate family (22):
EJB05_40269, EJB05_28583, EJB05_55026, EJB05_11247, EJB05_22556, EJB05_29628, EJB05_17642, EJB05_18375, EJB05_36444, EJB05_02198, EJB05_36400, EJB05_20513, EJB05_01658, EJB05_51450, EJB05_20891, EJB05_38399, EJB05_25398, EJB05_07448, EJB05_20827, EJB05_11217, EJB05_23480, EJB05_47637

Amino acid metabolism > biosynthesis > serine family (15):
EJB05_48850, EJB05_51048, EJB05_39926, EJB05_28047, EJB05_41795, EJB05_08114, EJB05_07684, EJB05_01491, EJB05_00289, EJB05_32048, EJB05_50096, EJB05_07962, EJB05_26385, EJB05_01948, EJB05_18262

Amino acid metabolism > biosynthesis > shikimate family (55):
EJB05_48614, EJB05_40992, EJB05_06322, EJB05_07065, EJB05_00957, EJB05_04858, EJB05_03165, EJB05_41017, EJB05_11149, EJB05_15457, EJB05_41151, EJB05_49858, EJB05_41003, EJB05_39842, EJB05_04847, EJB05_03294, EJB05_00064, EJB05_03154, EJB05_09924, EJB05_04038, EJB05_07304, EJB05_23662, EJB05_01319, EJB05_46449, EJB05_16883,
EJB05_43715, EJB05_48631, EJB05_15415, EJB05_44564, EJB05_00074, EJB05_07247, EJB05_09934, EJB05_20038, EJB05_24608, EJB05_00853, EJB05_41006, EJB05_18279, EJB05_06330, EJB05_21859, EJB05_25202, EJB05_37593, EJB05_04024, EJB05_23350, EJB05_42416, EJB05_40997, EJB05_40810, EJB05_48879, EJB05_30432, EJB05_46450, EJB05_18297,
EJB05_30431, EJB05_37558, EJB05_03748, EJB05_08183, EJB05_10384
